# RNA biosynthesis > RNA polymerase II-dependent transcription > transcription initiation > TFIIh basal transcription factor complex > core module

Organism: Solanum lycopersicum
Source: MapMan bin assignment (PLAZA 5.0)

RNA biosynthesis > RNA polymerase II-dependent transcription > transcription initiation > TFIIh basal transcription factor complex > core module > component RAD3/XPD (1):
- LOC101255497 (general transcription and DNA repair factor IIH helicase subunit XPD)

RNA biosynthesis > RNA polymerase II-dependent transcription > transcription initiation > TFIIh basal transcription factor complex > core module > component SSL1 (2):
- LOC101268093 (general transcription factor IIH subunit 2)
- Solyc08g028693.1

RNA biosynthesis > RNA polymerase II-dependent transcription > transcription initiation > TFIIh basal transcription factor complex > core module > component SSL2/XPB (1):
- LOC101251406 (general transcription and DNA repair factor IIH helicase/translocase subunit XPB1)

RNA biosynthesis > RNA polymerase II-dependent transcription > transcription initiation > TFIIh basal transcription factor complex > core module > component TFB1 (1):
LOC101251518

RNA biosynthesis > RNA polymerase II-dependent transcription > transcription initiation > TFIIh basal transcription factor complex > core module > component TFB2 (1):
LOC101244148

RNA biosynthesis > RNA polymerase II-dependent transcription > transcription initiation > TFIIh basal transcription factor complex > core module > component TFB4 (1):
- LOC101258663 (general transcription and DNA repair factor IIH subunit TFB4)

RNA biosynthesis > RNA polymerase II-dependent transcription > transcription initiation > TFIIh basal transcription factor complex > core module > component TFB5 (1):
- Solyc08g079610.3

Identifier: 15.3.3.5.1
Parent bin: RNA biosynthesis > RNA polymerase II-dependent transcription > transcription initiation > TFIIh basal transcription factor complex
Child terms with annotated genes: RNA biosynthesis > RNA polymerase II-dependent transcription > transcription initiation > TFIIh basal transcription factor complex > core module > component RAD3/XPD (1); RNA biosynthesis > RNA polymerase II-dependent transcription > transcription initiation > TFIIh basal transcription factor complex > core module > component SSL1 (2); RNA biosynthesis > RNA polymerase II-dependent transcription > transcription initiation > TFIIh basal transcription factor complex > core module > component SSL2/XPB (1); RNA biosynthesis > RNA polymerase II-dependent transcription > transcription initiation > TFIIh basal transcription factor complex > core module > component TFB1 (1); RNA biosynthesis > RNA polymerase II-dependent transcription > transcription initiation > TFIIh basal transcription factor complex > core module > component TFB2 (1); RNA biosynthesis > RNA polymerase II-dependent transcription > transcription initiation > TFIIh basal transcription factor complex > core module > component TFB4 (1); RNA biosynthesis > RNA polymerase II-dependent transcription > transcription initiation > TFIIh basal transcription factor complex > core module > component TFB5 (1)
